Photosynthesis > photorespiration > glycine decarboxylase complex > dihydrolipoyl dehydrogenase component L-protein
Glycine max, MapMan bin assignment (PLAZA 5.0)

Identifier: 1.3.4.3
Parent bin: Photosynthesis > photorespiration > glycine decarboxylase complex

Genes assigned to this bin (2):
- LOC100788043 (leghemoglobin reductase-like)
- LOC547523 (ferric leghemoglobin reductase-2 precursor)
